Pyrimidine salvage in Peptostreptococcus CBA3647

Genome GCF_027125355.1 (Clostridia); 6 of 11 orthologous groups present.

- Upp, Uracil phosphoribosyltransferase (COG0035; EC 2.4.2.9): O0R46_RS01060 (WP_269311758.1, 209 aa)
  UMP + diphosphate = 5-phospho-alpha-D-ribose 1-diphosphate + uracil
- PyrR, Uracil phosphoribosyltransferase (COG2065; EC 2.4.2.9): O0R46_RS06420 (WP_269310903.1, 175 aa)
  UMP + diphosphate = 5-phospho-alpha-D-ribose 1-diphosphate + uracil
- DeoA, Thymidine phosphorylase (COG0213; EC 2.4.2.4): O0R46_RS01135 (WP_269311773.1, 433 aa)
  thymidine + phosphate = 2-deoxy-alpha-D-ribose 1-phosphate + thymine
- NrdB, Ribonucleotide reductase beta subunit (COG0208; EC 1.17.4.1): O0R46_RS07220 (WP_269311064.1, 335 aa)
  a 2'-deoxyribonucleoside 5'-diphosphate + [thioredoxin]-disulfide + H2O = a ribonucleoside 5'-diphosphate + [thioredoxin]-dithiol
- NrdA, Ribonucleotide reductase alpha subunit (COG0209; EC 1.17.4.1): O0R46_RS07225 (WP_269311066.1, 704 aa)
  a 2'-deoxyribonucleoside 5'-diphosphate + [thioredoxin]-disulfide + H2O = a ribonucleoside 5'-diphosphate + [thioredoxin]-dithiol
- Tdk, Thymidine kinase (COG1435; EC 2.7.1.21): O0R46_RS04510 (WP_269312396.1, 187 aa)
  thymidine + ATP = dTMP + ADP + H(+)
Not found in this genome: Cdd (COG0295), SsnA (COG0402), Udk (COG0572), Udp (COG2820), URH1 (COG1957)
